Organism: Trochodendron aralioides
Source: MapMan bin assignment (PLAZA 5.0)

Genes assigned to this bin (2):
- TAR376G0725
- TAR628G0489

MapMan bin: RNA biosynthesis > DNA-dependent RNA polymerase (Pol) complexes > Pol II catalytic components > subunit 1
Identifier: 15.1.2.1
Parent bin: RNA biosynthesis > DNA-dependent RNA polymerase (Pol) complexes > Pol II catalytic components
